KDO(2)-lipid A biosynthesis in Pseudoalteromonas ulvae

Class: Glycolipid biosynthesis. Proteins placed by automatic annotation (unreviewed entries).

Sub-pathway: KDO(2)-lipid A from CMP-3-deoxy-D-manno-octulosonate and lipid IV(A)
Step 3 of 4: Kdo2-lipid IVA acyltransferase (EC 2.3.1.241). Genes: lpxL (B1199_01925, A0A244CTY4)
  an alpha-Kdo-(2->4)-alpha-Kdo-(2->6)-lipid IVA + a fatty acyl-[ACP] = an alpha-Kdo-(2->4)-alpha-Kdo-(2->6)-(acyl)-lipid IVA + holo-[ACP] [RHEA:69396]

Not placed at a step:
Other members. Genes: acpP (B1199_00635, A0A244CTP4)
